L-isoleucine biosynthesis IV in Pylaiella littoralis
Subsystem of 16bestgem Pylaiella littoralis, a genome-scale metabolic model of Pylaiella littoralis. It holds 3 reactions and 5 genes.

1. 2-aceto-2-hydroxy-butyrate synthase (ACETOOHBUTSYN-RXN)
   H+ + pyruvate + 2-oxobutanoate => (S)-2-aceto-2-hydroxybutanoate + CO2  (cytosol)
   Genes: P_littoralis_Contig172_2_1

2. L-Isoleucine:2-oxoglutarate aminotransferase (BRANCHED-CHAINAMINOTRANSFERILEU-RXN)
   L-isoleucine + 2-oxoglutarate <=> L-glutamate + (3S)-3-methyl-2-oxopentanoate  (cytosol)
   Genes: (P_littoralis_Contig91_155_1) or (P_littoralis_Contig229_67_2) or (P_littoralis_Contig91_174_1)

3. 2,3-Dihydroxy-3-methylvalerate dehydratase (DIHYDROXYMETVALDEHYDRAT-RXN)
   (R)-2,3-dihydroxy-3-methylpentanoate => (3S)-3-methyl-2-oxopentanoate + H2O  (cytosol)
   Genes: P_littoralis_Contig70_107_1